# RNA biosynthesis > RNA polymerase II-dependent transcription > transcription co-activation > SAGA complex > SPT recruitment module > assembly platform component TRA1

Organism: Zea mays
Source: MapMan bin assignment (PLAZA 5.0)

Genes assigned to this bin (1):
- LOC100382790 (transformation/transcription domain-associated protein)

Identifier: 15.3.4.3.3.1
Parent bin: RNA biosynthesis > RNA polymerase II-dependent transcription > transcription co-activation > SAGA complex > SPT recruitment module
